LPS lipid A biosynthesis in Clostridium acetireducens DSM 10703

Class: Bacterial outer membrane biogenesis. Proteins placed by automatic annotation (unreviewed entries).

Member: glucosamine-1-phosphate N-acetyltransferase (EC 2.3.1.157); UDP-N-acetylglucosamine diphosphorylase (EC 2.7.7.23). Genes: glmU (CLOACE_09230, A0A1E8EZX7)
  alpha-D-glucosamine 1-phosphate + acetyl-CoA = N-acetyl-alpha-D-glucosamine 1-phosphate + CoA + H(+) [RHEA:13725]
  N-acetyl-alpha-D-glucosamine 1-phosphate + UTP + H(+) = UDP-N-acetyl-alpha-D-glucosamine + diphosphate [RHEA:13509]
